A KEGG organism pathway
Organism: Carnobacterium inhibens (Prokaryotes > Bacteria > Bacilli > Carnobacterium)
The steps and any description are KEGG's general ones. This genome's genes are matched to them by orthology.

Reactions
  3-Oxohexanoyl-CoA <=> Butanoyl-CoA + Acetyl-CoA. Acetyl-CoA + Butanoyl-CoA <=> CoA + 3-Oxohexanoyl-CoA (R01177, EC 2.3.1.9). Catalysed by acetyl-CoA C-acetyltransferase: Q783_06215.
  Acetoacetyl-CoA <=> Acetyl-CoA. 2 Acetyl-CoA <=> CoA + Acetoacetyl-CoA (R00238, EC 2.3.1.9). Catalysed by acetyl-CoA C-acetyltransferase: Q783_06215.
  Primary alcohol <=> Aldehyde. Primary alcohol + NAD+ <=> Aldehyde + NADH + H+ (R00623, EC 1.1.1.1). Catalysed by S-(hydroxymethyl)glutathione dehydrogenase / alcohol dehydrogenase: Q783_10635, Q783_00330, Q783_10045; acetaldehyde dehydrogenase / alcohol dehydrogenase: Q783_03080.
  Aldehyde <=> Fatty acid. Aldehyde + NAD+ + H2O <=> Fatty acid + NADH + H+ (R00631, EC 1.2.1.3). Catalysed by aldehyde dehydrogenase (NAD+): Q783_08805.

Name of this pathway: Fatty acid degradation - Carnobacterium inhibens
KEGG pathway caw00071
Class: Metabolism > Lipid metabolism
